One subsystem of Flavobacterium_frigidarium_S25_bc21__testmultiplegenomes.RAST.fbamodel (TheMEMOLab/SalmonMicrobialGenomeAtlas_SMGA), a genome-scale metabolic model of Flavobacterium frigidarium: 10 reactions and 11 genes.
The model file names no subsystems; reactions are grouped by the subsystem or pathway that their identifiers have in BiGG, VMH, KEGG or MetaCyc, so a group may be only a fragment of its pathway.

1. ATP:NAD+ 2'-phosphotransferase, EC 2.7.1.23
   ATP + NAD <=> NADP + ADP + H+  (cytosol_0)
   Genes: Flavobacterium_frigidarium_S25_bc21__testmultiplegenomes.RAST.CDS.2184

2. Nicotinamide ribonucleotide phosphohydrolase, EC 3.1.3.5
   H2O + Nicotinamide ribonucleotide => Phosphate + N-Ribosylnicotinamide  (cytosol_0)
   Genes: (Flavobacterium_frigidarium_S25_bc21__testmultiplegenomes.RAST.CDS.2870 or Flavobacterium_frigidarium_S25_bc21__testmultiplegenomes.RAST.CDS.2869) or Flavobacterium_frigidarium_S25_bc21__testmultiplegenomes.RAST.CDS.1275

3. N-Ribosylnicotinamide:orthophosphate ribosyltransferase, EC 2.4.2.1
   Phosphate + N-Ribosylnicotinamide <=> H+ + Nicotinamide + Ribose 1-phosphate  (cytosol_0)
   Genes: Flavobacterium_frigidarium_S25_bc21__testmultiplegenomes.RAST.CDS.986 or Flavobacterium_frigidarium_S25_bc21__testmultiplegenomes.RAST.CDS.3291

4. Nicotinate D-ribonucleoside:orthophosphate ribosyltransferase, EC 2.4.2.1
   Phosphate + Nicotinate D-ribonucleoside <=> H+ + Niacin + Ribose 1-phosphate  (cytosol_0)
   Genes: Flavobacterium_frigidarium_S25_bc21__testmultiplegenomes.RAST.CDS.986 or Flavobacterium_frigidarium_S25_bc21__testmultiplegenomes.RAST.CDS.3291

5. Nicotinamide-D-ribonucleotide amidohydrolase, EC 3.5.1.42
   H2O + Nicotinamide ribonucleotide <=> NH3 + Nicotinate ribonucleotide  (cytosol_0)
   Genes: Flavobacterium_frigidarium_S25_bc21__testmultiplegenomes.RAST.CDS.2602

6. Nicotinate D-ribonucleotide phosphohydrolase, EC 3.1.3.5
   H2O + Nicotinate ribonucleotide => Phosphate + Nicotinate D-ribonucleoside  (cytosol_0)
   Genes: Flavobacterium_frigidarium_S25_bc21__testmultiplegenomes.RAST.CDS.1275 or (Flavobacterium_frigidarium_S25_bc21__testmultiplegenomes.RAST.CDS.2869 or Flavobacterium_frigidarium_S25_bc21__testmultiplegenomes.RAST.CDS.2870) or Flavobacterium_frigidarium_S25_bc21__testmultiplegenomes.RAST.CDS.1431

7. ATP:nicotinamide-nucleotide adenylyltransferase, EC 2.7.7.1, 2.7.7.18
   ATP + Nicotinate ribonucleotide <=> PPi + Deamido-NAD  (cytosol_0)
   Genes: Flavobacterium_frigidarium_S25_bc21__testmultiplegenomes.RAST.CDS.1820

8. deamido NAD plus ammonia ligase AMP forming, EC 6.3.1.5, 6.3.5.1
   ATP + NH3 + Deamido-NAD => NAD + PPi + AMP + 2 H+  (cytosol_0)
   Genes: Flavobacterium_frigidarium_S25_bc21__testmultiplegenomes.RAST.CDS.2280

9. Nicotinate nucleotide pyrophosphate phosphoribosyltransferase carboxylating, EC 2.4.2.19
   H+ + PRPP + Quinolinate => CO2 + PPi + Nicotinate ribonucleotide  (cytosol_0)
   Genes: Flavobacterium_frigidarium_S25_bc21__testmultiplegenomes.RAST.CDS.2857

10. ATP:nicotinamide-nucleotide adenylyltransferase, EC 2.7.7.1, 2.7.7.18
   ATP + Nicotinamide ribonucleotide => NAD + PPi  (cytosol_0)
   Genes: Flavobacterium_frigidarium_S25_bc21__testmultiplegenomes.RAST.CDS.1820

Genes: Flavobacterium_frigidarium_S25_bc21__testmultiplegenomes.RAST.CDS.2184, Flavobacterium_frigidarium_S25_bc21__testmultiplegenomes.RAST.CDS.1275, Flavobacterium_frigidarium_S25_bc21__testmultiplegenomes.RAST.CDS.2869, Flavobacterium_frigidarium_S25_bc21__testmultiplegenomes.RAST.CDS.2870, Flavobacterium_frigidarium_S25_bc21__testmultiplegenomes.RAST.CDS.1431, Flavobacterium_frigidarium_S25_bc21__testmultiplegenomes.RAST.CDS.2602, Flavobacterium_frigidarium_S25_bc21__testmultiplegenomes.RAST.CDS.2857, Flavobacterium_frigidarium_S25_bc21__testmultiplegenomes.RAST.CDS.1820, Flavobacterium_frigidarium_S25_bc21__testmultiplegenomes.RAST.CDS.986, Flavobacterium_frigidarium_S25_bc21__testmultiplegenomes.RAST.CDS.3291, Flavobacterium_frigidarium_S25_bc21__testmultiplegenomes.RAST.CDS.2280

Subsystem: Nicotinate and nicotinamide metabolism